# Ethylbenzene degradation - Achromobacter aegrifaciens
KEGG pathway aaeg00642
Organism: Achromobacter aegrifaciens (Prokaryotes > Bacteria > Betaproteobacteria > Achromobacter)
Derived from the reference map by orthology, which does not show that the pathway is active here.
Class: Metabolism > Xenobiotics biodegradation and metabolism

Reactions:
  Ethylbenzene => Styrene. Ethylbenzene <=> Styrene + 2 H+ (R05424, EC 1.14.12.12). Catalysed by naphthalene 1,2-dioxygenase ferredoxin component: RA224_13530, RA224_27675.
  Ethylbenzene => (S)-1-Phenylethanol. Ethylbenzene + Oxygen + NADH + H+ <=> (S)-1-Phenylethanol + NAD+ + H2O (R05425, EC 1.14.12.12). Catalysed by naphthalene 1,2-dioxygenase ferredoxin component: RA224_13530, RA224_27675.
  Acetophenone => 2-Hydroxyacetophenone. 2 Acetophenone + Oxygen <=> 2 2-Hydroxyacetophenone (R05427, EC 1.14.12.12). Catalysed by naphthalene 1,2-dioxygenase ferredoxin component: RA224_13530, RA224_27675.
  Benzoylacetyl-CoA => Acetyl-CoA + Benzoyl-CoA. Benzoylacetyl-CoA + CoA <=> Benzoyl-CoA + Acetyl-CoA (R05506, EC 2.3.1.16). Catalysed by acetyl-CoA acyltransferase: RA224_10575, RA224_13395, RA224_14765, RA224_15020.
  (S)-1-Phenylethanol => Acetophenone. (S)-1-Phenylethanol + Oxygen + NADH + H+ <=> Acetophenone + NAD+ + 2 H2O (R05426, EC 1.14.12.12). Catalysed by naphthalene 1,2-dioxygenase ferredoxin component: RA224_13530, RA224_27675.
